EMBL GEMs Dysgonomonas capnocytophagoides DSM 22835: Nucleotide Salvage Pathway
Organism: Dysgonomonas capnocytophagoides DSM 22835
97 reactions and 48 genes.
The model file names no subsystems; reactions are grouped by the subsystem or pathway that their identifiers have in BiGG, VMH, KEGG or MetaCyc, so a group may be only a fragment of its pathway.

reaction | equation | compartment | EC | gene rule | PMID
ADK1: Adenylate kinase | AMP + ATP <=> 2 ADP | cytosol | 2.7.4.3 | AABJ51_RS06885 | -
ADK3: Adentylate kinase (GTP) | AMP + GTP <=> ADP + GDP | cytosol | 2.7.4.4 | WP_026625610.1 or AABJ51_RS06885 | -
AMPN: AMP nucleosidase | AMP + H2O => Adenine + Alpha-D-Ribose 5-phosphate | cytosol | 3.2.2.4 | AABJ51_RS17660 | -
ADPT: Adenine phosphoribosyltransferase | Adenine + 5-Phospho-alpha-D-ribose 1-diphosphate => AMP + Diphosphate | cytosol | 2.4.2.8 | WP_026626593.1 | -
PUNP1: Purine-nucleoside phosphorylase (Adenosine) | Adenosine + Phosphate <=> Adenine + Alpha-D-Ribose 1-phosphate | cytosol | 2.4.2.1 | AABJ51_RS15525 | -
PUNP2: Purine-nucleoside phosphorylase (Deoxyadenosine) | Deoxyadenosine + Phosphate <=> 2-Deoxy-D-ribose 1-phosphate + Adenine | cytosol | 2.4.2.1 | AABJ51_RS15525 | -
DURIPP: Deoxyuridine phosphorylase | Deoxyuridine + Phosphate <=> 2-Deoxy-D-ribose 1-phosphate + Uracil | cytosol | 2.4.2.4 | AABJ51_RS15525 | -
PUNP4: Purine-nucleoside phosphorylase (Deoxyguanosine) | Deoxyguanosine + Phosphate <=> 2-Deoxy-D-ribose 1-phosphate + Guanine | cytosol | 2.4.2.4 | AABJ51_RS15525 | -
PUNP6: Purine-nucleoside phosphorylase (Deoxyinosine) | Deoxyinosine + Phosphate <=> 2-Deoxy-D-ribose 1-phosphate + Hypoxanthine | cytosol | 2.4.2.4 | AABJ51_RS15525 | -
TMDPP: Thymidine phosphorylase | Phosphate + Thymidine <=> 2-Deoxy-D-ribose 1-phosphate + Thymine | cytosol | 2.4.2.4 | - | -
HXPRT: Hypoxanthine phosphoribosyltransferase (Hypoxanthine) | Hypoxanthine + 5-Phospho-alpha-D-ribose 1-diphosphate => IMP + Diphosphate | cytosol | 2.4.2.8 | hpt | -
NTD11: 5'-nucleotidase (IMP) | H2O + IMP => Inosine + Phosphate | cytosol | 3.1.3.5 | WP_026625525.1 or WP_026626191.1 | -
PUNP5: Purine-nucleoside phosphorylase (Inosine) | Inosine + Phosphate <=> Hypoxanthine + Alpha-D-Ribose 1-phosphate | cytosol | 2.4.2.15 | AABJ51_RS15525 | -
PUNP3: Purine-nucleoside phosphorylase (Guanosine) | Guanosine + Phosphate <=> Guanine + Alpha-D-Ribose 1-phosphate | cytosol | 2.4.2.15 | AABJ51_RS15525 | -
GUAD: Guanine deaminase | Guanine + H+ + H2O => Ammonium + Xanthine | cytosol | 3.5.4.3 | WP_026625463.1 | -
PUNP7: Purine-nucleoside phosphorylase (Xanthosine) | Phosphate + Xanthosine <=> Alpha-D-Ribose 1-phosphate + Xanthine | cytosol | 2.4.2.1 | AABJ51_RS15525 | -
PYNP2r: Pyrimidine-nucleoside phosphorylase (uracil) | Phosphate + Uridine <=> Alpha-D-Ribose 1-phosphate + Uracil | cytosol | 2.4.2.3 | AABJ51_RS15585 | -
UPPRT: Uracil phosphoribosyltransferase | 5-Phospho-alpha-D-ribose 1-diphosphate + Uracil => Diphosphate + UMP | cytosol | 2.4.2.9 | upp | -
NTD2: 5'-nucleotidase (UMP) | H2O + UMP => Phosphate + Uridine | cytosol | 3.1.3.5 | WP_026625525.1 or WP_026626191.1 or WP_026626917.1 or WP_051290676.1 | -
URIK1: Uridine kinase  ATPUridine | ATP + Uridine => ADP + H+ + UMP | cytosol | 2.7.1.48 | udk or AABJ51_RS12100 | -
UMPK: UMP kinase | ATP + UMP <=> ADP + UDP | cytosol | 2.7.4.4 | WP_026625537.1 or WP_026627652.1 | -
URIK2: Uridine kinase (GTP:Uridine) | GTP + Uridine => GDP + H+ + UMP | cytosol | 2.7.1.48 | udk or AABJ51_RS12100 | -
XPPT: Xanthine phosphoribosyltransferase | 5-Phospho-alpha-D-ribose 1-diphosphate + Xanthine => Diphosphate + Xanthosine 5'-phosphate | cytosol | 2.4.2.8 | xpt | -
NTD10: 5'-nucleotidase (XMP) | H2O + Xanthosine 5'-phosphate => Phosphate + Xanthosine | cytosol | 3.1.3.5 | WP_026625525.1 or WP_026626191.1 or WP_051290676.1 | -
GUAPRT: Guanine phosphoribosyltransferase | Guanine + 5-Phospho-alpha-D-ribose 1-diphosphate => GMP + Diphosphate | cytosol | 2.4.2.8 | hpt | -
GK1: Guanylate kinase (GMP:ATP) | ATP + GMP <=> ADP + GDP | cytosol | 2.7.4.8 | WP_026625610.1 | -
NTD9: 5'-nucleotidase (GMP) | GMP + H2O => Guanosine + Phosphate | cytosol | 3.1.3.5 | WP_026625525.1 or WP_026626191.1 or WP_051290676.1 | -
AP4AS: Ap4A synthetase | 2 ATP + H+ => P1,P4-Bis(5'-adenosyl) tetraphosphate + Diphosphate | cytosol | 2.7.7 | WP_026625376.1 | -
AP4AH: Ap4A hydrolase | P1,P4-Bis(5'-adenosyl) tetraphosphate + H2O => 2 ADP + 2 H+ | cytosol | 3.6.1.41 | - | -
ATPHs: ATP amine hydrolysis (spontaneous) | ATP + H+ + H2O => ITP + Ammonium | cytosol | 3.5.4.18 | none (spontaneous) | -
ADK4: Adentylate kinase (ITP) | AMP + ITP <=> ADP + IDP | cytosol | - | AABJ51_RS06885 | -
NTP10: Nucleoside-triphosphatase (ITP) | H2O + ITP => H+ + IDP + Phosphate | cytosol | 3.6.1.5 | rsgA | -
NTPP9: Nucleoside triphosphate pyrophosphorylase (itp) | H2O + ITP => H+ + IMP + Diphosphate | cytosol | 3.6.1.8 | WP_026626096.1 or WP_035332021.1 | -
CSND: Cytosine deaminase | Cytosine + H+ + H2O => Ammonium + Uracil | cytosol | 3.5.4.1 | AABJ51_RS17690 | -
CYTK1: Cytidylate kinase (CMP) | ATP + CMP <=> ADP + CDP | cytosol | 2.7.4.25 | WP_026627652.1 | -
NDPK3: Nucleoside-diphosphate kinase (ATP:CDP) | ATP + CDP <=> ADP + CTP | cytosol | 2.7.4.6 | ndk | -
NTP5: Nucleoside-triphosphatase (CTP) | CTP + H2O => CDP + H+ + Phosphate | cytosol | 3.6.1.5 | rsgA | -
RNDR3: Ribonucleoside-diphosphate reductase (CDP) | CDP + Reduced thioredoxin => DCDP + H2O + Oxidized thioredoxin | cytosol | 1.17.4.1 | WP_026625756.1 or trxA or WP_084158517.1 or (WP_026627579.1 and WP_026627580.1) or (WP_026627579.1 and WP_026627580.1 and WP_026627581.1) | -
CYTK2: Cytidylate kinase (dCMP) | ATP + DCMP <=> ADP + DCDP | cytosol | 2.7.4.25 | WP_026627652.1 | -
NDPK7: Nucleoside-diphosphate kinase (ATP:dCDP) | ATP + DCDP <=> ADP + DCTP | cytosol | 2.7.4.6 | ndk | -
NTPP3: Nucleoside triphosphate pyrophosphorylase (dctp) | DCTP + H2O => DCMP + H+ + Diphosphate | cytosol | 3.6.1.65 | WP_026626096.1 | -
NTD3: 5'-nucleotidase (dCMP) | DCMP + H2O => Deoxycytidine + Phosphate | cytosol | 3.1.3.89 | WP_026625525.1 or WP_051290676.1 | -
DCYTD: Deoxycytidine deaminase | Deoxycytidine + H+ + H2O => Deoxyuridine + Ammonium | cytosol | 3.5.4.5 | WP_026627622.1 | -
DURIK1: Deoxyuridine kinase (ATP:Deoxyuridine) | ATP + Deoxyuridine => ADP + DUMP + H+ | cytosol | 2.7.1.21 | WP_026625115.1 | -
NTD1: 5'-nucleotidase (dUMP) | DUMP + H2O => Deoxyuridine + Phosphate | cytosol | 3.1.3.89 | WP_026625525.1 or WP_026626917.1 or WP_051290676.1 | -
TMDS: Thymidylate synthase | DUMP + 5,10-Methylenetetrahydrofolate => 7,8-Dihydrofolate + DTMP | cytosol | 2.1.1.45 | WP_026627450.1 | -
DTMPK: DTMP kinase | ATP + DTMP <=> ADP + DTDP | cytosol | 2.7.4.9 | - | -
NDPK4: Nucleoside-diphosphate kinase (ATP:dTDP) | ATP + DTDP <=> ADP + DTTP | cytosol | 2.7.4.6 | ndk | -
NTPP7: Nucleoside triphosphate pyrophosphorylase (dttp) | DTTP + H2O => DTMP + H+ + Diphosphate | cytosol | 3.6.1.19 | WP_026626096.1 | -
NTD5: 5'-nucleotidase (dTMP) | DTMP + H2O => Phosphate + Thymidine | cytosol | 3.1.3.89 | WP_026625525.1 or WP_026626917.1 or WP_051290676.1 | -
TMDK1: Thymidine kinase (ATP:thymidine) | ATP + Thymidine => ADP + DTMP + H+ | cytosol | 2.7.1.21 | WP_026625115.1 | -
URIDK2r: Uridylate kinase (dUMP) | ATP + DUMP <=> ADP + DUDP | cytosol | 2.7.4.9 | WP_026627652.1 | -
NDPK6: Nucleoside-diphosphate kinase (ATP:dUDP) | ATP + DUDP <=> ADP + DUTP | cytosol | 2.7.4.6 | ndk | -
DUTPDP: DUTP diphosphatase | DUTP + H2O => DUMP + H+ + Diphosphate | cytosol | 3.6.1.23 | WP_026626096.1 or WP_026626478.1 | -
NTPP4: Nucleoside triphosphate pyrophosphorylase (ctp) | CTP + H2O => CMP + H+ + Diphosphate | cytosol | 3.6.1.8 | WP_026626096.1 | -
RNTR3: Ribonucleoside triphosphate reductase  CTP | CTP + Reduced thioredoxin => DCTP + H2O + Oxidized thioredoxin | cytosol | 1.17.4.2 | WP_026626706.1 or WP_026627429.1 | -
RNTR3c: Ribonucleoside-triphosphate reductase (CTP) (flavodoxin) | CTP + Flavodoxin (reduced) - obsolete => DCTP + H2O + Flavodoxin (oxidized) - obsolete | cytosol | - | AABJ51_RS18700 and WP_026627429.1 | -
DGUNC: Diguanylate cyclase | 2 GTP => 2 Diphosphate + Cyclic diguanosine monophosphate | cytosol | - | rprY or WP_026626166.1 or WP_026627076.1 or WP_035331879.1 or WP_051290552.1 | -
GTPH1: GTP diphosphohydrolase | GTP + 2 H2O => GMP + 2 H+ + 2 Phosphate | cytosol | 3.6.1.5 | AABJ51_RS05535 | -
GTPHs: GTP amine hydrolysis (spontaneous) | GTP + H+ + H2O => Ammonium + XTP | cytosol | - | none (spontaneous) | -
NTPP11: Nucleoside triphosphate pyrophosphorylase (xtp) | H2O + XTP => H+ + Diphosphate + Xanthosine 5'-phosphate | cytosol | 3.6.1.66 | WP_035332021.1 | -
LDGUNPD: Linear diguanylate phosphodiesterase | H2O + 5-Phosphoguanylyl(3->5)guanosine => 2 GMP + H+ | cytosol | - | - | -
MSAR: Malonic semialdehyde reductase | H+ + Malonate semialdehyde + NADPH => 3-Hydroxypropanoate + NADP+ | cytosol | 1.1.1.298 | WP_026627599.1 | -
NDPK1: Nucleoside-diphosphate kinase (ATP:GDP) | ATP + GDP <=> ADP + GTP | cytosol | 2.7.4.6 | ndk | -
NDPK2: Nucleoside-diphosphate kinase (ATP:UDP) | ATP + UDP <=> ADP + UTP | cytosol | 2.7.4.6 | ndk | -
NTPP8: Nucleoside triphosphate pyrophosphorylase (utp) | H2O + UTP => H+ + Diphosphate + UMP | cytosol | 3.6.1.8 | WP_026626096.1 | -
RNTR4: Ribonucleoside triphosphate reductase  UTP | Reduced thioredoxin + UTP => DUTP + H2O + Oxidized thioredoxin | cytosol | 1.17.4.2 | WP_026626706.1 or WP_026627429.1 | -
RNTR4c: Ribonucleoside-triphosphate reductase (UTP) (flavodoxin) | UTP + Flavodoxin (reduced) - obsolete => DUTP + H2O + Flavodoxin (oxidized) - obsolete | cytosol | - | AABJ51_RS18700 and WP_026627429.1 | -
NNATr: Nicotinate-nucleotide adenylyltransferase | ATP + H+ + Nicotinate D-ribonucleotide <=> Deamino-NAD+ + Diphosphate | cytosol | 2.7.7.18 | nadD | -
NTD4: 5'-nucleotidase (CMP) | CMP + H2O => Cytidine + Phosphate | cytosol | 3.1.3.91 | WP_026625525.1 or WP_026626191.1 or WP_051290676.1 | -
CYTD: Cytidine deaminase | Cytidine + H+ + H2O => Ammonium + Uridine | cytosol | 3.5.4.5 | WP_026627622.1 | -
CYTDK1: ATP:cytidine 5'-phosphotransferase | ATP + Cytidine => ADP + CMP + H+ | cytosol | 2.7.1.48 | udk | -
CYTDK2: Cytidine kinase (GTP) | Cytidine + GTP => CMP + GDP + H+ | cytosol | 2.7.1.48 | udk or AABJ51_RS12100 | -
NTD7: 5'-nucleotidase (AMP) | AMP + H2O => Adenosine + Phosphate | cytosol | 3.1.3.5 | WP_026625525.1 or WP_026626191.1 or WP_051290676.1 | -
ADNK1: Adenosine kinase | Adenosine + ATP => ADP + AMP + H+ | cytosol | 2.7.1.74 | AABJ51_RS06885 or WP_026627895.1 | -
NTP3: Nucleoside-triphosphatase (GTP) | GTP + H2O => GDP + H+ + Phosphate | cytosol | 3.6.5.6 | rsgA | -
NTPP2: Nucleoside triphosphate pyrophosphorylase (gtp) | GTP + H2O => GMP + H+ + Diphosphate | cytosol | 3.6.1.8 | WP_026626096.1 | -
NTPP6: Nucleoside triphosphate pyrophosphorylase (atp) | ATP + H2O => AMP + H+ + Diphosphate | cytosol | 3.6.1.8 | WP_026626096.1 | -
RNDR1: Ribonucleoside-diphosphate reductase (ADP) | ADP + Reduced thioredoxin => DADP + H2O + Oxidized thioredoxin | cytosol | 1.17.4.1 | WP_026625756.1 or trxA or WP_084158517.1 or (WP_026627579.1 and WP_026627580.1) or (WP_026627579.1 and WP_026627580.1 and WP_026627581.1) | -
DADK: Deoxyadenylate kinase | ATP + DAMP <=> ADP + DADP | cytosol | 2.7.4.3 | AABJ51_RS06885 or WP_026628087.1 | -
NDPK8: Nucleoside-diphosphate kinase (ATP:dADP) | ATP + DADP <=> ADP + DATP | cytosol | 2.7.4.6 | ndk | -
DATPHs: DATP amine hydrolysis (spontaneous) | DATP + H+ + H2O => DITP + Ammonium | cytosol | - | none (spontaneous) | -
NTPP10: Nucleoside triphosphate pyrophosphorylase (ditp) | DITP + H2O => DIMP + H+ + Diphosphate | cytosol | 3.6.1.66 | WP_026626096.1 or WP_035332021.1 | -
NTD12: 5'-nucleotidase (dIMP) | DIMP + H2O => Deoxyinosine + Phosphate | cytosol | - | WP_026625525.1 | -
NTPP5: Nucleoside triphosphate pyrophosphorylase (datp) | DATP + H2O => DAMP + H+ + Diphosphate | cytosol | 3.6.1.19 | WP_026626096.1 | -
NTD6: 5'-nucleotidase (dAMP) | DAMP + H2O => Deoxyadenosine + Phosphate | cytosol | 3.1.3.89 | WP_026625525.1 or WP_051290676.1 | -
RNDR2: Ribonucleoside-diphosphate reductase (GDP) | GDP + Reduced thioredoxin => DGDP + H2O + Oxidized thioredoxin | cytosol | 1.17.4.1 | WP_026625756.1 or trxA or WP_084158517.1 or (WP_026627579.1 and WP_026627580.1) or (WP_026627579.1 and WP_026627580.1 and WP_026627581.1) | -
DGK1: Deoxyguanylate kinase (dGMP:ATP) | ATP + DGMP <=> ADP + DGDP | cytosol | 2.7.4.8 | WP_026625610.1 | -
NDPK5: Nucleoside-diphosphate kinase (ATP:dGDP) | ATP + DGDP <=> ADP + DGTP | cytosol | 2.7.4.6 | ndk | -
NTPP1: Nucleoside triphosphate pyrophosphorylase (dgtp) | DGTP + H2O => DGMP + H+ + Diphosphate | cytosol | 3.6.1.19 | WP_026626096.1 | -
NTD8: 5'-nucleotidase (dGMP) | DGMP + H2O => Deoxyguanosine + Phosphate | cytosol | 3.1.3.89 | WP_026625525.1 or WP_051290676.1 | -
NTPTP1: Nucleoside triphosphate tripolyhydrolase | DGTP + H2O => Deoxyguanosine + Inorganic triphosphate | cytosol | 3.1.5.1 | WP_026625619.1 | -
RNDR4: Ribonucleoside-diphosphate reductase (UDP) | Reduced thioredoxin + UDP => DUDP + H2O + Oxidized thioredoxin | cytosol | 1.17.4.1 | WP_026625756.1 or trxA or WP_084158517.1 or (WP_026627579.1 and WP_026627580.1) or (WP_026627579.1 and WP_026627580.1 and WP_026627581.1) | -
RNTR1: Ribonucleoside triphosphate reductase  ATP | ATP + Reduced thioredoxin => DATP + H2O + Oxidized thioredoxin | cytosol | 1.17.4.2 | WP_026626706.1 or WP_026627429.1 | -
RNTR1c: Ribonucleoside-triphosphate reductase (ATP) (flavodoxin) | ATP + Flavodoxin (reduced) - obsolete => DATP + H2O + Flavodoxin (oxidized) - obsolete | cytosol | - | AABJ51_RS18700 and WP_026627429.1 | -
RNTR2: Ribonucleoside triphosphate reductase  GTP | GTP + Reduced thioredoxin => DGTP + H2O + Oxidized thioredoxin | cytosol | 1.17.4.2 | WP_026626706.1 or WP_026627429.1 | -
RNTR2c: Ribonucleoside-triphosphate reductase (GTP) (flavodoxin) | GTP + Flavodoxin (reduced) - obsolete => DGTP + H2O + Flavodoxin (oxidized) - obsolete | cytosol | - | AABJ51_RS18700 and WP_026627429.1 | -